Regulon: PGSC0003DMG400029162 targets
Species: Solanum tuberosum
Database: PlantRegMap
Method: promoter motif matches that lie in conserved elements or pass the FunTFBS conservation filter

Targets with a functional binding site (FunTFBS) (10):
PGSC0003DMG401015781 PGSC0003DMG400000324 PGSC0003DMG400004854 PGSC0003DMG401002919 PGSC0003DMG401031260 PGSC0003DMG400000314 PGSC0003DMG400002209 PGSC0003DMG400026383 PGSC0003DMG400018234 PGSC0003DMG400032094

Targets with a motif in a conserved element (22):
PGSC0003DMG402022617, PGSC0003DMG400015304, PGSC0003DMG400029779, PGSC0003DMG400020319, PGSC0003DMG400018262, PGSC0003DMG402008856, PGSC0003DMG400021660, PGSC0003DMG400007561, PGSC0003DMG400016719, PGSC0003DMG400003695, PGSC0003DMG401028661, PGSC0003DMG400024461, PGSC0003DMG400016892, PGSC0003DMG400031075, PGSC0003DMG400000241, PGSC0003DMG400026565, PGSC0003DMG400014613, PGSC0003DMG400003891, PGSC0003DMG401014450, PGSC0003DMG400011531, PGSC0003DMG400024626, PGSC0003DMG400017233
